Organism: Paracoccus zhejiangensis. Proteins placed by automatic annotation (unreviewed entries).

Other members. Genes: lspA (CX676_16500, A0A2H5F1X3), lspA (CX676_13045, A0A2H5F479)

Pathway: lipoprotein biosynthesis (signal peptide cleavage) (protein modification) in Paracoccus zhejiangensis.
